Protein lipoylation via endogenous pathway in Paracoccus suum

Class: Protein modification. Proteins placed by automatic annotation (unreviewed entries).

Sub-pathway: protein N(6)-(lipoyl)lysine from octanoyl-[acyl-carrier-protein]
Step 1 of 2: lipoyl(octanoyl) transferase (EC 2.3.1.181). Genes: lipB (DRW48_04870, A0A344PI99)
  octanoyl-[ACP] + L-lysyl-[protein] = N(6)-octanoyl-L-lysyl-[protein] + holo-[ACP] + H(+) [RHEA:17665]
Step 2 of 2: lipoyl synthase (EC 2.8.1.8). Genes: lipA (DRW48_12820, A0A344PM37)
  [[Fe-S] cluster scaffold protein carrying a second [4Fe-4S](2+) cluster] + N(6)-octanoyl-L-lysyl-[protein] + 2 oxidized [2Fe-2S]-[ferredoxin] + 2 S-adenosyl-L-methionine + 4 H(+) = [[Fe-S] cluster scaffold protein] + N(6)-[(R)-dihydrolipoyl]-L-lysyl-[protein] + 4 Fe(3+) + 2 hydrogen sulfide + 2 5'-deoxyadenosine + 2 L-methionine + 2 reduced [2Fe-2S]-[ferredoxin] [RHEA:16585]
